Lacto-N-neotetraose biosynthesis in Conchiformibius steedae

Class: Glycan metabolism. Proteins placed by automatic annotation (unreviewed entries).

Other members. Genes: EII21_11020 (A0A3P2A0B7), EII21_07580 (A0A3P2A361)
